L-phenylalanine degradation in Pseudomonas prosekii

Class: Amino-acid degradation. Proteins placed by automatic annotation (unreviewed entries).

Sub-pathway: acetoacetate and fumarate from L-phenylalanine
Step 1 of 6: phenylalanine 4-monooxygenase (EC 1.14.16.1). Genes: CS078_21245 (A0A3L8CEV3)
  (6R)-L-erythro-5,6,7,8-tetrahydrobiopterin + L-phenylalanine + O2 = (4aS,6R)-4a-hydroxy-L-erythro-5,6,7,8-tetrahydrobiopterin + L-tyrosine [RHEA:20273]
Step 4 of 6: homogentisate 1,2-dioxygenase (EC 1.13.11.5). Genes: hmgA (CS078_14225, A0A3L8CK48)
  homogentisate + O2 = 4-maleylacetoacetate + H(+) [RHEA:15449]

Not placed at a step:
Other members. Genes: fahA (CS078_14230, A0A3L8CND1)
